A6HWT9
Organism: Rattus norvegicus (translated from human by orthology)
Evidence: text mining, prediction, high-throughput screens or automatic expansion of pathway diagrams; not curated as such by hand
Identifier: A6HWT9

Text-mined or predicted regulation:
- Transcription factors without a cited paper, each regulates transcription of A6HWT9: A6IHU9, Esr1, Ets1, Fos, Gata2, Hnf4a [PAZAR, DoRothEA confidence D]